Motor proteins - Oryzias melastigma (Indian medaka)
KEGG pathway oml04814
Organism: Oryzias melastigma (Indian medaka) (Eukaryotes > Animals > Fishes > other Teleostei)
Derived from the reference map by orthology, which does not show that the pathway is active here.
Class: Cellular Processes > Cell motility

[Genes]
dctn1b (112145204): dynactin subunit 1 isoform X14 [K04648]
dctn1a (112155703): dynactin subunit 1 isoform X1 [K04648]
actb1 (112137204): actin, cytoplasmic 1 [K05692]
112138173: actin, cytoplasmic 2 [K05692]
actb2 (112146789): actin, cytoplasmic 2 [K05692]
myl1 (112155203): myosin, light chain 1, alkali; skeletal, fast [K05738]
112140029: troponin C, slow skeletal and cardiac muscles [K05865]
tnnc1a (112158877): troponin C type 1a (slow) [K05865]
112142558: tubulin alpha-1C chain [K07374]
112155014: tubulin alpha chain [K07374]
112155015: tubulin alpha-1A chain-like [K07374]
112155016: tubulin alpha chain [K07374]
112156610: tubulin alpha-1C chain [K07374]
112158698: tubulin alpha-1C chain [K07374]
112158699: tubulin alpha-1B chain [K07374]
112159616: tubulin alpha-1B chain [K07374]
tuba5 (112159622): tubulin alpha 5 [K07374]
112162222: tubulin alpha chain isoform X1 [K07374]
112140083: tubulin beta-4A chain [K07375]
tubb5 (112143676): tubulin beta-5 chain [K07375]
112145667: tubulin beta-4B chain [K07375]
112145739: tubulin beta chain [K07375]
112146473: tubulin beta-4B chain [K07375]
tubb4bl (112146514): tubulin beta-4B chain [K07375]
112147666: tubulin beta-2A chain [K07375]
112148144: tubulin beta-1 chain [K07375]
tubb6 (112151642): tubulin beta-5 chain [K07375]
myo3a (112151089): myosin-IIIa [K08834; EC 2.7.11.1]
myo3b (112155148): myosin-IIIb isoform X1 [K08834; EC 2.7.11.1]
112137654: tropomyosin alpha-3 chain [K09290]
112139353: tropomyosin alpha-4 chain isoform X1 [K09290]
112163052: tropomyosin alpha-3 chain [K09290]
myl2a (112145777): myosin regulatory light chain 2a isoform X1 [K10351]
myl2b (112148199): myosin, light chain 2b, regulatory, cardiac, slow [K10351]
myh11a (112137627): myosin-11a [K10352]
112146111: myosin-10 isoform X1 [K10352]
112146852: myosin-9 isoform X1 [K10352]
112156981: myosin-10 [K10352]
112157176: myosin-9 [K10352]
myo1hb (112136139): unconventional myosin-Ic isoform X2 [K10356]
myo1eb (112136585): myosin IEb [K10356]
myo1g (112138522): unconventional myosin-Ig [K10356]
112142840: unconventional myosin-Ic isoform X1 [K10356]
myo1ha (112148572): unconventional myosin-Ih [K10356]
112149537: unconventional myosin-Ic isoform X1 [K10356]
myo1f (112150877): unconventional myosin-If [K10356]
myo1d (112154089): unconventional myosin-Id [K10356]
myo1b (112154980): unconventional myosin-Ib isoform X1 [K10356]
myo1ea (112160591): unconventional myosin-Ie isoform X1 [K10356]
si:dkey-110c1.10 (112146231): unconventional myosin-Vb [K10357]
112152273: unconventional myosin-Va [K10357]
myo5c (112152274): unconventional myosin-Vc [K10357]
myo5aa (112160544): unconventional myosin-Va isoform X1 [K10357]
myo5b (112162766): unconventional myosin-Vb [K10357]
myo6b (112145673): myosin VIb isoform X1 [K10358]
myo6a (112157750): myosin VIa isoform X1 [K10358]
myo7ab (112142640): unconventional myosin-VIIa isoform X1 [K10359]
myo7aa (112149058): myosin VIIAa [K10359]
myo9bl (112150904): unconventional myosin-IXb isoform X1 [K10360]
myo9aa (112160655): unconventional myosin-IXAa isoform X1 [K10360]
myo15ab (112137197): unconventional myosin-XV [K10361]
myo15b (112140432): unconventional myosin-XV [K10361]
112140048: unconventional myosin-XVIIIa isoform X1 [K10362]
112163313: unconventional myosin-XVIIIb [K10362]
112139210: F-actin-capping protein subunit alpha-2 [K10364]
112145358: F-actin-capping protein subunit alpha-1 [K10364]
capza1b (112158938): F-actin-capping protein subunit alpha-1b [K10364]
capzb (112145017): F-actin-capping protein subunit beta isoform X1 [K10365]
tnni1b (112145692): troponin I type 1b (skeletal, slow) isoform X1 [K10371]
112152320: troponin I, slow skeletal muscle [K10371]
112155482: troponin I, slow skeletal muscle [K10371]
tnni1a (112159210): troponin I, slow skeletal muscle [K10371]
118598844: troponin I, slow skeletal muscle-like [K10371]
112141072: troponin T, slow skeletal muscle isoform X2 [K10372]
112154618: troponin T, slow skeletal muscle isoform X3 [K10372]
tpm2 (112136182): tropomyosin beta chain isoform X1 [K10373]
tpm1 (112151854): tropomyosin alpha-1 chain isoform X1 [K10373]
tpma (112160715): tropomyosin alpha-1 chain isoform X1 [K10373]
tpm4b (112147236): tropomyosin alpha-1 chain isoform X1 [K10375]
tpm4a (112150655): tropomyosin alpha-1 chain isoform X1 [K10375]
tubg1 (112146761): tubulin gamma-1 chain [K10389]
tubd1 (112149161): tubulin delta chain [K10390]
tube1 (112157985): tubulin epsilon chain [K10391]
kif1aa (112136942): kinesin-like protein KIF1A isoform X1 [K10392]
112141481: kinesin-like protein KIF1C [K10392]
kif1ab (112147378): kinesin-like protein KIF1A [K10392]
kif1b (112158829): kinesin-like protein KIF1B isoform X1 [K10392]
112136164: kinesin-like protein KIF2A [K10393]
kif2c (112139609): kinesin-like protein KIF2C isoform X1 [K10393]
112148386: kinesin-like protein KIF2A [K10393]
kif3a (112160875): kinesin-like protein KIF3A isoform X1 [K10394]
kif4 (112142786): kinesin family member 4 [K10395]
112139873: kinesin heavy chain isoform X3 [K10396; EC 5.6.1.3]
kif5ab (112144740): kinesin heavy chain isoform X1 [K10396; EC 5.6.1.3]
112151005: kinesin-1 heavy chain [K10396; EC 5.6.1.3]
112151007: kinesin-1 heavy chain [K10396; EC 5.6.1.3]
112156676: kinesin heavy chain isoform X1 [K10396; EC 5.6.1.3]
kif5aa (112158991): kinesin family member 5Aa [K10396; EC 5.6.1.3]
112141432: kinesin-like protein KIF6 isoform X1 [K10397]
kif11 (112162052): kinesin-like protein KIF11 isoform X1 [K10398]
kif15 (112144028): kinesin-like protein KIF15-B [K10400]
kif18a (112161187): kinesin-like protein KIF18A [K10401]
kif20a (112142581): kinesin-like protein KIF20A [K10402]
zgc:56231 (112151044): kinesin-like protein KIF20A isoform X1 [K10402]
112160664: kinesin-like protein KIF20A isoform X1 [K10402]
112161536: kinesin-like protein KIF20B isoform X2 [K10402]
kif22 (112154206): kinesin-like protein KIF22 [K10403]
kif26bb (112157983): kinesin-like protein KIF26B [K10404]
112158211: kinesin-like protein KIF26A [K10404]
kif26ba (112160687): kinesin-like protein KIF26B [K10404]
kif26ab (112161453): kinesin-like protein KIF26A isoform X1 [K10404]
kifc1 (112145675): kinesin-like protein KIFC1 [K10405; EC 5.6.1.4]
112138843: kinesin-like protein KIFC3 [K10406]
si:ch211-257p13.3 (112143239): kinesin-like protein KIFC3 [K10406]
kifl (112148154): kinesin-like protein KIN-14I [K10406]
kifc3 (112161088): kinesin-like protein KIFC3 isoform X1 [K10406]
klc1a (112138808): kinesin light chain 1 isoform X1 [K10407]
klc3 (112149744): kinesin light chain 3 [K10407]
klc2 (112156393): kinesin light chain 2 [K10407]
klc1b (112162197): kinesin light chain 1b isoform X1 [K10407]
si:dkey-233k19.3 (112143295): dynein heavy chain 11, axonemal [K10408]
dnah9l (112147444): dynein heavy chain 11, axonemal [K10408]
112148052: dynein heavy chain 9, axonemal [K10408]
dnah10 (112151937): dynein heavy chain 10, axonemal isoform X1 [K10408]
dnah2 (112155713): dynein heavy chain 2, axonemal [K10408]
dnah12 (112158878): dynein heavy chain 12, axonemal isoform X2 [K10408]
dnah5 (112158892): dynein heavy chain 5, axonemal isoform X1 [K10408]
dnai1.2 (112144811): dynein, axonemal, intermediate chain 1, paralog 2 isoform X1 [K10409]
dnali1 (112143170): axonemal dynein light intermediate polypeptide 1 [K10410]
dnal1 (112163414): dynein light chain 1, axonemal isoform X1 [K10411]
112137144: dynein light chain 4, axonemal [K10412]
dync1h1 (112143583): cytoplasmic dynein 1 heavy chain 1 isoform X1 [K10413]
dync2h1 (112149163): cytoplasmic dynein 2 heavy chain 1 [K10414]
112147348: dynein, cytoplasmic 1, intermediate chain 2a isoform X1 [K10415]
dync1i2a (112155005): dynein, cytoplasmic 1, intermediate chain 2a [K10415]
dync1i1a (112163508): cytoplasmic dynein 1 intermediate chain 1 isoform X4 [K10415]
dync1li2 (112160831): cytoplasmic dynein 1 light intermediate chain 2 isoform X1 [K10416]
dync1li1 (112161707): cytoplasmic dynein 1 light intermediate chain 1 [K10416]
dync2li1 (112161488): cytoplasmic dynein 2 light intermediate chain 1 [K10417]
dynll2b (112140746): dynein, light chain, LC8-type 2b [K10418]
dynll1 (112148079): dynein light chain 1, cytoplasmic [K10418]
dynll2a (112149863): dynein, light chain, LC8-type 2a [K10418]
dynlrb1 (112145236): dynein light chain roadblock-type 1 isoform X1 [K10419]
112154735: dynein light chain Tctex-type 3 [K10420]
112156832: dynein light chain Tctex-type 1 isoform X1 [K10420]
dctn2 (112144741): dynactin subunit 2 isoform X1 [K10424]
dctn3 (112136537): dynactin subunit 3 [K10425]
dctn4 (112153078): dynactin subunit 4 isoform X1 [K10426]
dctn5 (112146364): dynactin subunit 5 [K10427]
112155647: dynactin subunit 6 [K10428]
112157174: dynactin subunit 6 isoform X1 [K10428]
dnai2b (112147336): dynein intermediate chain 2, axonemal [K11143]
cenpe (112152054): centromere-associated protein E isoform X1 [K11498]
tnnc2.1 (112158816): troponin C, skeletal muscle [K12042]
tnnc2.2 (112158817): troponin C, skeletal muscle [K12042]
112138437: troponin I, fast skeletal muscle [K12043]
112152520: troponin I, fast skeletal muscle [K12043]
112152521: troponin I, fast skeletal muscle [K12043]
112152522: troponin I, fast skeletal muscle [K12043]
112152909: troponin I, fast skeletal muscle [K12043]
112152910: troponin I, fast skeletal muscle [K12043]
tnnt2b (112145653): troponin T, cardiac muscle isoforms isoform X1 [K12045]
tnnt2d (112152147): troponin T2d, cardiac [K12045]
tnnt2c (112153193): troponin T2c, cardiac [K12045]
112157911: troponin T, cardiac muscle isoforms isoform X4 [K12045]
tnnt2a (112159213): troponin T type 2a (cardiac) [K12045]
112140180: troponin T, fast skeletal muscle isoforms isoform X1 [K12046]
tnnt3a (112152341): troponin T type 3a (skeletal, fast) isoform X1 [K12046]
acta2 (112141837): actin, aortic smooth muscle [K12313]
acta1a (112138110): LOW QUALITY PROTEIN: actin alpha 1, skeletal muscle a [K12314]
112144614: actin, alpha cardiac muscle [K12314]
actc1a (112157710): actin, alpha cardiac muscle 1a [K12314]
acta1b (112161115): actin, alpha skeletal muscle A [K12314]
myo10 (112144241): unconventional myosin-X [K12559]
myo10l3 (112155158): unconventional myosin-X isoform X1 [K12559]
myo10l1 (112155885): unconventional myosin-X isoform X1 [K12559]
112140108: myosin light chain 4 [K12749]
myl13 (112147526): myosin, light chain 13 [K12749]
112163223: myosin light chain 4 [K12750]
myl6 (112144677): myosin light polypeptide 6 [K12751]
zgc:153867 (112159553): myosin light polypeptide 6 isoform X1 [K12751]
myl7 (112148445): myosin regulatory light chain 2, atrial isoform [K12754]
myl9b (112144837): myosin regulatory light polypeptide 9b [K12755]
myl12.2 (112147542): myosin, light chain 12, genome duplicate 2 [K12757]
myl12.1 (112151429): myosin, light chain 12, genome duplicate 1 [K12757]
mylpfa (112146276): myosin light chain, phosphorylatable, fast skeletal muscle a [K12758]
mylpfb (112154562): myosin light chain, phosphorylatable, fast skeletal muscle b [K12758]
stard9 (112144039): stAR-related lipid transfer protein 9 isoform X3 [K16491]
hook3 (112163175): protein Hook homolog 3 isoform X3 [K16536]
actr1b (112162934): actin related protein 1, centractin [K16575]
actr10 (112158279): actin-related protein 10 [K16576]
bicdl2 (112142730): BICD family-like cargo adapter 2 [K16756]
bicdl1 (112148876): BICD family-like cargo adapter 1 isoform X1 [K16756]
si:ch211-235m3.5 (112149008): BICD family-like cargo adapter 1 [K16756]
kif23 (112152700): kinesin-like protein KIF23 isoform X1 [K17387]
112160964: kinesin-like protein KIF23 isoform X1 [K17387]
myo16 (112155527): unconventional myosin-XVI isoform X2 [K17481]
112147111: myosin-7 [K17751]
112147112: myosin-7 [K17751]
112147114: myosin-7 [K17751]
112151095: myosin-6 [K17751]
myh6 (112158040): myosin-6 [K17751]
kif13a (112143999): kinesin-like protein KIF13A [K17914]
112158400: kinesin-like protein KIF13B isoform X4 [K17914]
kif13ba (112160790): kinesin-like protein KIF13B isoform X1 [K17914]
kif14 (112150764): kinesin-like protein KIF14 [K17915]
kif16ba (112143449): kinesin-like protein KIF16B isoform X1 [K17916]
kif16bb (112161514): uncharacterized protein kif16bb isoform X1 [K17916]
kif7 (112161058): kinesin-like protein kif7 [K18806]
kif3b (112159052): kinesin-like protein KIF3B [K20196]
112157871: kinesin-like protein KIF3C [K20197]
kif17 (112145615): kinesin-like protein KIF17 isoform X1 [K20198]
112147754: unconventional myosin-VIIa [K21868]
myo7ba (112150851): unconventional myosin-VIIb [K21868]
kif21b (112139319): kinesin-like protein KIF21B isoform X1 [K24185]
kif21a (112152407): kinesin-like protein KIF21A isoform X1 [K24185]
112152630: kinesin-like protein KIF21A isoform X1 [K24185]
112148557: kinesin-like protein KIF27 [K24186]
112142324: myosin heavy chain, fast skeletal muscle [K24220]
112144691: myosin heavy chain, fast skeletal muscle [K24220]
112144692: myosin heavy chain, fast skeletal muscle [K24220]
112146234: myosin-6 [K24220]
112146862: myosin heavy chain, fast skeletal muscle [K24220]
112146863: myosin heavy chain, fast skeletal muscle [K24220]
112146864: myosin heavy chain, fast skeletal muscle [K24220]
112146865: myosin heavy chain, fast skeletal muscle isoform X1 [K24220]
112146866: myosin heavy chain, fast skeletal muscle [K24220]
112151813: myosin heavy chain, fast skeletal muscle [K24220]
112152161: myosin heavy chain, fast skeletal muscle [K24220]
112152169: myosin heavy chain, fast skeletal muscle [K24220]
dnai3 (112150327): WD repeat-containing protein 63 isoform X1 [K24722]
112141255: WD repeat-containing protein 78 [K24723]
112144265: WD repeat-containing protein 78 isoform X1 [K24723]
112147643: kinesin-associated protein 3 isoform X1 [K25388]
112138992: unconventional myosin-XIX [K25838]
kif19 (112154275): kinesin-like protein KIF19 isoform X1 [K26157]
